Organism: Primorskyibacter sedentarius. Proteins placed by automatic annotation (unreviewed entries).

Sub-pathway: CDP-diacylglycerol from sn-glycerol 3-phosphate
Step 1 of 3: glycerol-3-phosphate 1-O-acyltransferase (EC 2.3.1.15). Genes: EDD52_102433 (A0A4V2UPS2)
  sn-glycerol 3-phosphate + an acyl-CoA = a 1-acyl-sn-glycero-3-phosphate + CoA [RHEA:15325]
Step 3 of 3: phosphatidate cytidylyltransferase (EC 2.7.7.41). Genes: EDD52_112100 (A0A4R3J6X8)
  a 1,2-diacyl-sn-glycero-3-phosphate + CTP + H(+) = a CDP-1,2-diacyl-sn-glycerol + diphosphate [RHEA:16229]

Pathway: CDP-diacylglycerol biosynthesis (phospholipid metabolism) in Primorskyibacter sedentarius.
